Pyruvate metabolism - Kyrpidia spormannii
KEGG pathway kyr00620
Organism: Kyrpidia spormannii (Prokaryotes > Bacteria > Bacilli > Kyrpidia)
Genes are placed on KEGG's reference pathway by orthology. The organism may not use every step.
Class: Metabolism > Carbohydrate metabolism

Pyruvate oxidation, pyruvate => acetyl-CoA (module M00307, complete in this genome):
(1) Pyruvate + Thiamin diphosphate => 2-(alpha-Hydroxyethyl)thiamine diphosphate. Pyruvate + Thiamin diphosphate <=> 2-(alpha-Hydroxyethyl)thiamine diphosphate + CO2 (R00014, EC 1.2.4.1). Catalysed by pyruvate dehydrogenase E1 component subunit alpha: pdhA (CVV65_03055), pdhA (CVV65_04505), pdhA (CVV65_08525); pyruvate dehydrogenase E1 component subunit beta: CVV65_03060, CVV65_04510, CVV65_08520.
(2) 2-(alpha-Hydroxyethyl)thiamine diphosphate + Enzyme N6-(lipoyl)lysine <=> [Dihydrolipoyllysine-residue acetyltransferase] S-acetyldihydrolipoyllysine + Thiamin diphosphate (R03270, EC 1.2.4.1). Catalysed by pyruvate dehydrogenase E1 component subunit alpha: pdhA; pyruvate dehydrogenase E1 component subunit beta: CVV65_03060, CVV65_04510, CVV65_08520.
(3) [Dihydrolipoyllysine-residue acetyltransferase] S-acetyldihydrolipoyllysine <=> Acetyl-CoA + Enzyme N6-(dihydrolipoyl)lysine. Acetyl-CoA + Enzyme N6-(dihydrolipoyl)lysine <=> CoA + [Dihydrolipoyllysine-residue acetyltransferase] S-acetyldihydrolipoyllysine (R02569, EC 2.3.1.12). Catalysed by pyruvate dehydrogenase E2 component (dihydrolipoyllysine-residue acetyltransferase): CVV65_03065, CVV65_04515, CVV65_10285, CVV65_11910.
* Alternative to steps 1-3: Pyruvate => Acetyl-CoA. Pyruvate + CoA + NAD+ <=> Acetyl-CoA + CO2 + NADH + H+ (R00209, EC 1.2.1.104). Catalysed by pyruvate dehydrogenase E1 component subunit alpha: pdhA; pyruvate dehydrogenase E1 component subunit beta: CVV65_03060, CVV65_04510, CVV65_08520; dihydrolipoyl dehydrogenase: lpdA (CVV65_03070); pyruvate dehydrogenase E2 component (dihydrolipoyllysine-residue acetyltransferase): CVV65_03065, CVV65_04515, CVV65_10285, CVV65_11910. Alternatively: 2 Reduced ferredoxin + Acetyl-CoA + CO2 + 2 H+ <=> 2 Oxidized ferredoxin + Pyruvate + CoA (R01196, EC 1.2.7.11). Catalysed by 2-oxoglutarate/2-oxoacid ferredoxin oxidoreductase subunit alpha: CVV65_03950; 2-oxoglutarate/2-oxoacid ferredoxin oxidoreductase subunit beta: CVV65_03945.
(4) Enzyme N6-(dihydrolipoyl)lysine <=> Enzyme N6-(lipoyl)lysine. Enzyme N6-(dihydrolipoyl)lysine + NAD+ <=> Enzyme N6-(lipoyl)lysine + NADH + H+ (R07618, EC 1.8.1.4). Catalysed by dihydrolipoyl dehydrogenase: lpdA.

Further reactions:
* Pyruvate <=> Phosphoenolpyruvate. ATP + Pyruvate + Orthophosphate <=> AMP + Phosphoenolpyruvate + Diphosphate (R00206, EC 2.7.9.1). Catalysed by pyruvate, orthophosphate dikinase: CVV65_05330.
* Oxaloacetate <=> (S)-Malate. (S)-Malate + NAD+ <=> Oxaloacetate + NADH + H+ (R00342, EC 1.1.1.37). Catalysed by malate dehydrogenase: mdh (CVV65_12105), mdh (CVV65_12955).
* Phosphoenolpyruvate => Pyruvate. ATP + Pyruvate <=> ADP + Phosphoenolpyruvate (R00200, EC 2.7.1.40). Catalysed by pyruvate kinase: pyk (CVV65_12115).
* Pyruvate => Acetyl phosphate. Pyruvate + Orthophosphate + Oxygen <=> Acetyl phosphate + Hydrogen peroxide + CO2 (R00207, EC 1.2.3.3). Catalysed by pyruvate oxidase: CVV65_16360.
* Acetyl phosphate => Acetate. Acetyl phosphate + H2O <=> Acetate + Orthophosphate (R00317, EC 3.6.1.7). Catalysed by acylphosphatase: CVV65_10460.
* Acetate <=> Acetyl adenylate. ATP + Acetate <=> Diphosphate + Acetyl adenylate (R00316, EC 6.2.1.1). Catalysed by acetyl-CoA synthetase: CVV65_02875, CVV65_04385, acs (CVV65_04600), acs (CVV65_05350), CVV65_05925, CVV65_07700, CVV65_12335, CVV65_14970.
* Acetyl adenylate <=> Acetyl-CoA. Acetyl adenylate + CoA <=> AMP + Acetyl-CoA (R00236, EC 6.2.1.1). Catalysed by acetyl-CoA synthetase: CVV65_02875, CVV65_04385, acs, CVV65_05925, CVV65_07700, CVV65_12335, CVV65_14970.
* Acetyl-CoA => Acetoacetyl-CoA. 2 Acetyl-CoA <=> CoA + Acetoacetyl-CoA (R00238, EC 2.3.1.9). Catalysed by acetyl-CoA C-acetyltransferase: CVV65_16015, CVV65_16225.
* Acetyl-CoA => (R)-2-Hydroxybutane-1,2,4-tricarboxylate. Acetyl-CoA + H2O + 2-Oxoglutarate <=> (R)-2-Hydroxybutane-1,2,4-tricarboxylate + CoA (R00271, EC 2.3.3.14). Catalysed by homocitrate synthase NifV: CVV65_08095.
* Acetyl-CoA => (S)-Malate. (S)-Malate + CoA <=> Acetyl-CoA + H2O + Glyoxylate (R00472, EC 2.3.3.9). Catalysed by malate synthase: CVV65_11110, CVV65_11115.
* (S)-Malate <=> Pyruvate. (S)-Malate + NAD+ <=> Pyruvate + CO2 + NADH + H+ (R00214, EC 1.1.1.38). Catalysed by malate dehydrogenase (oxaloacetate-decarboxylating): CVV65_00230, CVV65_12140.
* Pyruvate => Oxaloacetate. ATP + Pyruvate + HCO3- <=> ADP + Orthophosphate + Oxaloacetate (R00344, EC 6.4.1.1). Catalysed by pyruvate carboxylase: CVV65_06990.
* Acetate <=> Acetyl-CoA. Succinyl-CoA + Acetate <=> Acetyl-CoA + Succinate (R10343, EC 2.8.3.18). Catalysed by succinyl-CoA:acetate CoA-transferase: CVV65_03150.
* Acetyl-CoA => Malonyl-CoA. ATP + Acetyl-CoA + HCO3- <=> ADP + Orthophosphate + Malonyl-CoA (R00742, EC 6.4.1.2). Catalysed by acetyl-CoA carboxylase, biotin carboxylase subunit: CVV65_02990, accC (CVV65_05085); acetyl-CoA carboxylase carboxyl transferase subunit alpha: CVV65_12125; acetyl-CoA carboxylase carboxyl transferase subunit beta: CVV65_12130; acetyl-CoA carboxylase biotin carboxyl carrier protein: CVV65_02995, CVV65_03370, accB (CVV65_05080).
* Acetyl-CoA => alpha-Isopropylmalate. alpha-Isopropylmalate + CoA <=> Acetyl-CoA + 3-Methyl-2-oxobutanoic acid + H2O (R01213, EC 2.3.3.13). Catalysed by 2-isopropylmalate synthase: CVV65_11460.
* (R)-Lactate => Pyruvate. (R)-Lactate + 2 Ferricytochrome c <=> Pyruvate + 2 Ferrocytochrome c + 2 H+ (R00197, EC 1.1.2.4). Catalysed by D-lactate dehydrogenase (cytochrome): CVV65_02930, CVV65_04500.
* Oxaloacetate <=> Phosphoenolpyruvate. ATP + Oxaloacetate <=> ADP + Phosphoenolpyruvate + CO2 (R00341, EC 4.1.1.49). Catalysed by phosphoenolpyruvate carboxykinase (ATP): pckA (CVV65_12230).
* Phosphoenolpyruvate => Pyruvate. Nucleoside triphosphate + Pyruvate <=> NDP + Phosphoenolpyruvate (R02320, EC 2.7.1.40). Catalysed by pyruvate kinase: pyk.
* (S)-Malate <=> Fumarate. (S)-Malate <=> Fumarate + H2O (R01082, EC 4.2.1.2). Catalysed by fumarate hydratase, class I: CVV65_13105; fumarate hydratase, class II: aspA (CVV65_04020).
* Acetaldehyde <=> Acetyl-CoA. Acetaldehyde + CoA + NAD+ <=> Acetyl-CoA + NADH + H+ (R00228, EC 1.2.1.10). Catalysed by acetaldehyde dehydrogenase (acetylating): CVV65_12985; acetaldehyde dehydrogenase: CVV65_10350, CVV65_11295.
* Acetaldehyde <=> Acetate. Acetaldehyde + NAD+ + H2O <=> Acetate + NADH + H+ (R00710, EC 1.2.1.3). Catalysed by aldehyde dehydrogenase (NAD+): CVV65_10965.
* Ethanol <=> Acetaldehyde. Ethanol + NAD+ <=> Acetaldehyde + NADH + H+ (R00754, EC 1.1.1.1). Catalysed by alcohol dehydrogenase, propanol-preferring: CVV65_06135.
* (R)-S-Lactoylglutathione => (R)-Lactate. (R)-S-Lactoylglutathione + H2O <=> Glutathione + (R)-Lactate (R01736, EC 3.1.2.6). Catalysed by hydroxyacylglutathione hydrolase: CVV65_11150, CVV65_01990.
* Methylglyoxal <=> (S)-Lactaldehyde. (S)-Lactaldehyde + NADP+ <=> Methylglyoxal + NADPH + H+ (R02260, EC 1.1.1.283). Catalysed by methylglyoxal/glyoxal reductase: CVV65_03180.

Compounds on the reference map, across all species:
Pyruvate; Acetyl-CoA; Acetate; Oxaloacetate; Succinate; Formate; Thiamin diphosphate; Phosphoenolpyruvate; Malonyl-CoA; Acetaldehyde; Fumarate; (S)-Malate; (S)-Lactate; Acetyl phosphate; (R)-Lactate; Acetoacetyl-CoA; (S)-Lactaldehyde; Ethanol; Methylglyoxal; (R)-Lactaldehyde; (R)-2-Hydroxybutane-1,2,4-tricarboxylate; (R)-2-Ethylmalate; alpha-Isopropylmalate; Acetylenedicarboxylate; (R)-S-Lactoylglutathione; 2-Hydroxyethylenedicarboxylate; 2-(alpha-Hydroxyethyl)thiamine diphosphate; Acetyl adenylate; 2-Propylmalate; Enzyme N6-(lipoyl)lysine; Enzyme N6-(dihydrolipoyl)lysine; [Dihydrolipoyllysine-residue acetyltransferase] S-acetyldihydrolipoyllysine

Modules complete in this genome:
* Pyruvate oxidation, pyruvate => acetyl-CoA (M00307)

Related pathways:
* Glycolysis / Gluconeogenesis; Citrate cycle (TCA cycle); Fatty acid biosynthesis; Alanine, aspartate and glutamate metabolism; Glycine, serine and threonine metabolism; Valine, leucine and isoleucine biosynthesis; Lysine biosynthesis; Glyoxylate and dicarboxylate metabolism; Propanoate metabolism; Butanoate metabolism; Nicotinate and nicotinamide metabolism
